Pathway: JAK-STAT signaling pathway - Phyllostomus hastatus (greater spear-nosed bat)
KEGG pathway phas04630
Organism: Phyllostomus hastatus (greater spear-nosed bat) (Eukaryotes > Animals > Mammals > Chiroptera)
Genes are placed on KEGG's reference pathway by orthology. The organism may not use every step.
Class: Environmental Information Processing > Signal transduction

The Janus kinase/signal transducers and activators of transcription (JAK/STAT) pathway is one of a handful of pleiotropic cascades used to transduce a multitude of signals for development and homeostasis in animals, from humans to flies. In mammals, the JAK/STAT pathway is the principal signaling mechanism for a wide array of cytokines and growth factors. Following the binding of cytokines to their cognate receptor, STATs are activated by members of the JAK family of tyrosine kinases. Once activated, they dimerize and translocate to the nucleus and modulate the expression of target genes. In addition to the activation of STATs, JAKs mediate the recruitment of other molecules such as the MAP kinases, PI3 kinase etc. These molecules process downstream signals via the Ras-Raf-MAP kinase and PI3 kinase pathways which results in the activation of additional transcription factors.

## Interactions and regulation (reference wiring, genes placed by orthology)
Key: -> activation, -| inhibition, => induced expression, =| repressed expression, --- binding, -+- dissociation, ..> indirect effect, -/- lost interaction, ... state change.
IL2 group (IL2, IL4, IL7, IL9, IL15, IL21, TSLP) -> the complex of IL2RA group (IL2RA, IL2RB, IL2RG, IL7R, IL9R, IL15RA, IL21R, CRLF2, 123825528 [IL4R], 123825621 [IL4R]) + JAK1/JAK3
the complex of IL2RA group + JAK1/JAK3 -> STAT1 group (STAT1, STAT3, STAT5B, STAT6, 123817091 [STAT5A]) (phosphorylation)
STAT1 group ... STAT1 group
STAT1 group => CISH; SOCS1 group (SOCS1, SOCS2, SOCS3, SOCS4, SOCS5, SOCS7, SOCS6); BCL2; BCL2L1; MCL1; PIM1; MYC; CCND1/CCND2/CCND3; CDKN1A; AOX1/123824456 [AOX]; GFAP
CISH -| STAT1 group; STAT5B/123817091 [STAT5A]; STAT1/STAT3/STAT6; STAT3; STAT3/STAT4; STAT3/STAT5B/123817091 [STAT5A]; STAT1/STAT2; STAT1/STAT3
STAT3 ... STAT3
STAT3 => CISH; SOCS1 group; BCL2; BCL2L1; MCL1; PIM1; MYC; CCND1/CCND2/CCND3; CDKN1A; AOX1/123824456 [AOX]; GFAP
SOCS1 group -| JAK1/JAK3; JAK2; the complex of JAK1/JAK2 + TYK2; the complex of JAK1/JAK3 + TYK2; the complex of JAK2 + TYK2; the complex of JAK1 + TYK2; JAK1/JAK2
JAK1/JAK3 -> PTPN11; PIK3CA group (PIK3CA, PIK3CB, PIK3CD, PIK3R1, PIK3R2, 123832298 [PIK3R1_2_3]) (phosphorylation)
PIK3CA group -> AKT1/AKT2/AKT3 (indirect effect)
AKT1/AKT2/AKT3 -> MTOR (indirect effect)
the complex of JAK1/JAK3 + TYK2 -> PTPN11; PIK3CA group (phosphorylation)
the complex of JAK1/JAK2 + TYK2 -> PTPN11; PIK3CA group (phosphorylation)
JAK2 -> PTPN11; PIK3CA group (phosphorylation)
the complex of JAK1 + TYK2 -> PTPN11; PIK3CA group (phosphorylation)
the complex of JAK2 + TYK2 -> PTPN11; PIK3CA group (phosphorylation)
JAK1/JAK2 -> PTPN11; PIK3CA group (phosphorylation)
STAT1/STAT3/STAT6 ... STAT1/STAT3/STAT6
STAT1/STAT3/STAT6 => CISH; SOCS1 group; BCL2; BCL2L1; MCL1; PIM1; MYC; CCND1/CCND2/CCND3; CDKN1A; AOX1/123824456 [AOX]; GFAP
STAT5B/123817091 [STAT5A] ... STAT5B/123817091 [STAT5A]
STAT5B/123817091 [STAT5A] => CISH; SOCS1 group; BCL2; BCL2L1; MCL1; PIM1; MYC; CCND1/CCND2/CCND3; CDKN1A; AOX1/123824456 [AOX]; GFAP
STAT1/STAT2 ... STAT1/STAT2
STAT1/STAT2 => CISH; SOCS1 group; BCL2; BCL2L1; MCL1; PIM1; MYC; CCND1/CCND2/CCND3; CDKN1A; AOX1/123824456 [AOX]; GFAP
STAT3/STAT5B/123817091 [STAT5A] ... STAT3/STAT5B/123817091 [STAT5A]
STAT3/STAT5B/123817091 [STAT5A] => CISH; SOCS1 group; BCL2; BCL2L1; MCL1; PIM1; MYC; CCND1/CCND2/CCND3; CDKN1A; AOX1/123824456 [AOX]; GFAP
STAT3/STAT4 ... STAT3/STAT4
STAT3/STAT4 => CISH; SOCS1 group; BCL2; BCL2L1; MCL1; PIM1; MYC; CCND1/CCND2/CCND3; CDKN1A; AOX1/123824456 [AOX]; GFAP
STAT1/STAT3 ... STAT1/STAT3
STAT1/STAT3 => CISH; SOCS1 group; BCL2; BCL2L1; MCL1; PIM1; MYC; CCND1/CCND2/CCND3; CDKN1A; AOX1/123824456 [AOX]; GFAP
STAT1/STAT3 ... STAT1/STAT3
STAT1/STAT3 => CISH; SOCS1 group; BCL2; BCL2L1; MCL1; PIM1; MYC; CCND1/CCND2/CCND3; CDKN1A; AOX1/123824456 [AOX]; GFAP
PTPN2 -| JAK1/JAK3; JAK2; the complex of JAK1/JAK2 + TYK2; the complex of JAK1/JAK3 + TYK2; the complex of JAK2 + TYK2; the complex of JAK1 + TYK2; JAK1/JAK2 (dephosphorylation)
PTPN6 -| JAK1/JAK3; JAK2; the complex of JAK1/JAK2 + TYK2; the complex of JAK1/JAK3 + TYK2; the complex of JAK2 + TYK2; the complex of JAK1 + TYK2; JAK1/JAK2 (dephosphorylation)
STAM2/STAM -> JAK1/JAK3; JAK2; the complex of JAK1/JAK2 + TYK2; the complex of JAK1/JAK3 + TYK2; the complex of JAK2 + TYK2; the complex of JAK1 + TYK2; JAK1/JAK2
IL5/CSF2 -> the complex of JAK2 + IL3RA group (IL3RA, IL5RA, CSF2RA, CSF2RB)
the complex of JAK2 + IL3RA group -> STAT5B/123817091 [STAT5A] (phosphorylation)
IL6 group (IL6, IL11, IL13, IL27, OSM, LIF, CNTF, CLCF1, 123825598 [CTF1], 123825446 [CTF2]) -> the complex of JAK1/JAK2 + IL6R group (IL6R, IL6ST, GALT, IL13RA1, IL13RA2, IL27RA, IL31RA, OSMR, LIFR, CNTFR, 123825528 [IL4R], 123825621 [IL4R], 123820786 [IL13RA1]) + TYK2
the complex of JAK1/JAK2 + IL6R group + TYK2 -> STAT1/STAT3/STAT6 (phosphorylation)
IL10 group (IL10, IL19, IL22, IL20, IL24, IL26) -> the complex of IL10RA group (IL10RA, IL10RB, IL20RA, IL20RB, IL22RA1, IL22RA2) + JAK1/JAK3 + TYK2
the complex of IL10RA group + JAK1/JAK3 + TYK2 -> STAT3 (phosphorylation)
PTPN2 -| STAT1 group; STAT5B/123817091 [STAT5A]; STAT1/STAT3/STAT6; STAT3; STAT3/STAT4; STAT3/STAT5B/123817091 [STAT5A]; STAT1/STAT2; STAT1/STAT3 (dephosphorylation)
PIAS1 group (PIAS1, PIAS2, PIAS3, PIAS4) -| STAT1 group; STAT5B/123817091 [STAT5A]; STAT1/STAT3/STAT6; STAT3; STAT3/STAT4; STAT3/STAT5B/123817091 [STAT5A]; STAT1/STAT2; STAT1/STAT3
IL12A/IL12B/IL23A -> the complex of JAK2 + IL12RB1/IL12RB2/IL23R + TYK2
the complex of JAK2 + IL12RB1/IL12RB2/IL23R + TYK2 -> STAT3/STAT4 (phosphorylation)
EPO group (EPO, PRL, THPO, CSF3, LEP, 123816860 [GH]) -> the complex of JAK2 + EPOR group (EPOR, GHR, PRLR, MPL, CSF3R, LEPR)
the complex of JAK2 + EPOR group -> STAT3/STAT5B/123817091 [STAT5A] (phosphorylation)
IFNB1 group (IFNB1, IFNE, IFNK, 123819865 [IFNA], 123819961 [IFNA], 123819962 [IFNA], 123820149 [IFNB], 123823678 [IFNL1], 123823781 [IFNL1], 123823679 [IFNL2_3], 123823681 [IFNL2_3], 123823688 [IFNL2_3], 123820037 [IFNW], 123820099 [IFNW], 123820105 [IFNW], 123820115 [IFNW], 123820116 [IFNW]) -> the complex of JAK1 + IFNAR1 group (IFNAR1, IFNAR2, IFNLR1, IL10RB) + TYK2
the complex of JAK1 + IFNAR1 group + TYK2 -> STAT1/STAT2 (phosphorylation)
CREBBP/EP300 -> STAT1 group; STAT5B/123817091 [STAT5A]; STAT1/STAT3/STAT6; STAT3; STAT3/STAT4; STAT3/STAT5B/123817091 [STAT5A]; STAT1/STAT2; STAT1/STAT3
FHL1/123808185 [FHL1] ubiquitinates STAT1 group, STAT5B/123817091 [STAT5A], STAT1/STAT3/STAT6, STAT3, STAT3/STAT4, STAT3/STAT5B/123817091 [STAT5A], STAT1/STAT2 and STAT1/STAT3
IFNG -> the complex of JAK1/JAK2 + IFNGR1/IFNGR2
the complex of JAK1/JAK2 + IFNGR1/IFNGR2 -> STAT1/STAT3 (phosphorylation)
EGF/PDGFA/PDGFB -> the complex of JAK1/JAK2 + EGFR/PDGFRA/PDGFRB
the complex of JAK1/JAK2 + EGFR/PDGFRA/PDGFRB -> STAT1/STAT3 (phosphorylation)
IRF9 --- STAT1/STAT2
the complex of GRB2 + PTPN11 -> SOS2/SOS1
SOS2/SOS1 -> HRAS
HRAS -> RAF1

## Genes
PIAS3 (123804328): E3 SUMO-protein ligase PIAS3 isoform X1 [K16064; EC 2.3.2.-]
IL6R (123804359): interleukin-6 receptor subunit alpha [K05055]
MCL1 (123804387): induced myeloid leukemia cell differentiation protein Mcl-1 isoform X1 [K02539]
IL13RA1 (123805136): interleukin-13 receptor subunit alpha-1 [K05076]
IL13RA2 (123805164): interleukin-13 receptor subunit alpha-2 [K05077]
SOCS1 (123806422): suppressor of cytokine signaling 1 [K04694]
EPO (123806463): erythropoietin [K05437]
EGF (123806865): pro-epidermal growth factor isoform X1 [K04357]
CREBBP (123807079): CREB-binding protein isoform X1 [K04498; EC 2.3.1.48]
HRAS (123807317): GTPase HRas isoform X1 [K02833]
STAM2 (123807457): signal transducing adapter molecule 2 isoform X1 [K04705]
PDGFRB (123807517): platelet-derived growth factor receptor beta [K05089; EC 2.7.10.1]
SOS2 (123807983): son of sevenless homolog 2 isoform X1 [K03099]
PIAS1 (123808035): E3 SUMO-protein ligase PIAS1 [K04706; EC 2.3.2.-]
123808185: four and a half LIM domains protein 1 [K14365]
AKT1 (123808608): RAC-alpha serine/threonine-protein kinase [K04456; EC 2.7.11.1]
SOCS4 (123808769): suppressor of cytokine signaling 4 [K04697]
PTPN6 (123810706): tyrosine-protein phosphatase non-receptor type 6 isoform X1 [K05697; EC 3.1.3.48]
PDGFA (123810721): platelet-derived growth factor subunit A isoform X1 [K04359]
LIF (123810961): leukemia inhibitory factor [K05419]
OSM (123810979): oncostatin-M [K05418]
SOS1 (123811120): son of sevenless homolog 1 isoform X1 [K03099]
EGFR (123811124): epidermal growth factor receptor isoform X1 [K04361; EC 2.7.10.1]
SOCS5 (123811449): suppressor of cytokine signaling 5 [K04698]
IL12B (123811597): interleukin-12 subunit beta [K05425]
IL6 (123811876): interleukin-6 isoform X1 [K05405]
CSF2 (123811909): granulocyte-macrophage colony-stimulating factor [K05427]
IL13 (123812450): interleukin-13 [K05435]
STAT6 (123812457): signal transducer and activator of transcription 6 isoform X1 [K11225]
STAT2 (123812791): signal transducer and activator of transcription 2 [K11221]
IL9 (123812862): interleukin-9 [K05432]
IL4 (123812938): interleukin-4 [K05430]
IL5 (123812946): interleukin-5 [K05428]
IFNG (123812973): interferon gamma [K04687]
IL26 (123813042): interleukin-26 [K05446]
IL22 (123813057): interleukin-22 [K05445]
IL23A (123813062): interleukin-23 subunit alpha [K05426]
IL11 (123813398): interleukin-11 [K05417]
CCND2 (123813418): G1/S-specific cyclin-D2 [K10151]
SOCS2 (123813545): suppressor of cytokine signaling 2 [K04695]
IL15 (123813840): interleukin-15 [K05433]
IL21 (123813968): interleukin-21 [K05434]
IL2 (123814106): interleukin-2 [K05429]
PIAS4 (123814134): E3 SUMO-protein ligase PIAS4 isoform X1 [K16065; EC 2.3.2.27]
RAF1 (123814364): RAF proto-oncogene serine/threonine-protein kinase isoform X1 [K04366; EC 2.7.11.1]
BCL2L1 (123814855): bcl-2-like protein 1 isoform X1 [K04570]
PDGFRA (123815579): platelet-derived growth factor receptor alpha isoform X1 [K04363; EC 2.7.10.1]
EP300 (123816025): histone acetyltransferase p300 isoform X1 [K04498; EC 2.3.1.48]
PDGFB (123816209): platelet-derived growth factor subunit B [K17386]
CSF2RB (123816228): cytokine receptor common subunit beta [K04738]
IL2RB (123816246): interleukin-2 receptor subunit beta [K05069]
JAK1 (123816436): tyrosine-protein kinase JAK1 [K11217; EC 2.7.10.2]
IL12RB2 (123816475): interleukin-12 receptor subunit beta-2 isoform X1 [K05064]
LEPR (123816500): leptin receptor isoform X1 [K05062]
STAT1 (123816523): signal transducer and activator of transcription 1-alpha/beta isoform X1 [K11220]
IL23R (123816550): interleukin-23 receptor [K05065]
SOCS3 (123816752): suppressor of cytokine signaling 3 [K04696]
STAT3 (123816770): signal transducer and activator of transcription 3 isoform X1 [K04692]
123816860: growth hormone [K05438]
STAT5B (123816875): signal transducer and activator of transcription 5B isoform X1 [K11224]
123817091: LOW QUALITY PROTEIN: signal transducer and activator of transcription 5A-like [K11223]
CSF3 (123817183): granulocyte colony-stimulating factor [K05423]
GRB2 (123817350): growth factor receptor-bound protein 2 [K04364]
SOCS7 (123817612): suppressor of cytokine signaling 7 isoform X1 [K04699]
GFAP (123817733): glial fibrillary acidic protein isoform X1 [K05640]
TSLP (123818045): thymic stromal lymphopoietin [K05436]
IL10RA (123818932): interleukin-10 receptor subunit alpha [K05134]
FHL1 (123819096): four and a half LIM domains protein 1 isoform X1 [K14365]
IL6ST (123819500): interleukin-6 receptor subunit beta [K05060]
IL31RA (123819507): interleukin-31 receptor subunit alpha [K22630]
IFNE (123819641): interferon epsilon [K05442]
IFNK (123819774): interferon kappa [K05441]
123819865: interferon alpha [K05414]
JAK2 (123819931): tyrosine-protein kinase JAK2 isoform X1 [K04447; EC 2.7.10.2]
123819961: interferon alpha [K05414]
123819962: interferon alpha [K05414]
GALT (123819993): galactose-1-phosphate uridylyltransferase isoform X1 [K05056]
123820037: interferon omega [K05440]
123820099: interferon omega [K05440]
123820105: interferon omega [K05440]
123820115: interferon omega [K05440]
123820116: interferon omega [K05440]
123820149: interferon beta [K05415]
IFNB1 (123820232): interferon beta [K05415]
CNTFR (123820272): ciliary neurotrophic factor receptor subunit alpha [K05059]
IRF9 (123820408): interferon regulatory factor 9 isoform X1 [K04693]
IL24 (123820566): interleukin-24 [K22668]
IL20 (123820585): interleukin-20 [K22667]
IL10 (123820638): interleukin-10 [K05443]
IL19 (123820682): interleukin-19 [K05444]
123820786: LOW QUALITY PROTEIN: interleukin-13 receptor subunit alpha-1-like [K05076]
PTPN11 (123820995): tyrosine-protein phosphatase non-receptor type 11 isoform X1 [K07293; EC 3.1.3.48]
CCND3 (123821479): G1/S-specific cyclin-D3 isoform X1 [K10152]
IL20RA (123821728): interleukin-20 receptor subunit alpha isoform X1 [K05136]
IL22RA2 (123821772): interleukin-22 receptor subunit alpha-2 [K05139]
IFNGR1 (123821790): interferon gamma receptor 1 [K05132]
PIM1 (123822115): serine/threonine-protein kinase pim-1 [K04702; EC 2.7.11.1]
CDKN1A (123822234): cyclin-dependent kinase inhibitor 1 [K06625]
123823678: interferon lambda 1 [K05447]
123823679: interferon lambda 2/3 [K22669]
123823681: interferon lambda 2/3 [K22669]
123823688: interferon lambda 2/3 [K22669]
AKT2 (123823743): RAC-beta serine/threonine-protein kinase [K04456; EC 2.7.11.1]
123823781: interferon lambda 1 [K05447]
PRL (123824055): prolactin isoform X1 [K05439]
IL2RG (123824325): cytokine receptor common subunit gamma isoform X1 [K05070]
AOX1 (123824455): aldehyde oxidase [K00157; EC 1.2.3.1]
123824456: aldehyde oxidase [K00157; EC 1.2.3.1]
PIK3R1 (123824527): phosphatidylinositol 3-kinase regulatory subunit alpha isoform X1 [K02649]
GHR (123824618): growth hormone receptor isoform X1 [K05080]
PRLR (123824704): prolactin receptor [K05081]
OSMR (123824734): oncostatin-M-specific receptor subunit beta isoform X1 [K05057]
LIFR (123824887): leukemia inhibitory factor receptor [K05058]
IL7R (123824890): interleukin-7 receptor subunit alpha [K05072]
123825446: cardiotrophin 2 [K24382]
IL27 (123825469): interleukin-27 subunit alpha [K22629]
123825528: interleukin-4 receptor subunit alpha-like [K05071]
123825598: cardiotrophin 1 [K05422]
123825621: interleukin-4 receptor subunit alpha-like [K05071]
IL9R (123825646): interleukin-9 receptor isoform X1 [K05073]
IL21R (123825697): interleukin-21 receptor isoform X1 [K05075]
IL7 (123825829): interleukin-7 [K05431]
BCL2 (123826047): apoptosis regulator Bcl-2 [K02161]
SOCS6 (123826059): suppressor of cytokine signaling 6 [K04699]
PTPN2 (123826159): tyrosine-protein phosphatase non-receptor type 2 isoform X1 [K18026; EC 3.1.3.48]
PIAS2 (123826461): E3 SUMO-protein ligase PIAS2 isoform X1 [K16063; EC 2.3.2.-]
PIK3CA (123826750): phosphatidylinositol 4,5-bisphosphate 3-kinase catalytic subunit alpha isoform [K00922; EC 2.7.1.153]
THPO (123827187): thrombopoietin isoform X1 [K06854]
IL12A (123827188): interleukin-12 subunit alpha [K05406]
IFNAR2 (123827993): interferon alpha/beta receptor 2 isoform X1 [K05131]
IL10RB (123827994): interleukin-10 receptor subunit beta [K05135]
IFNGR2 (123828042): interferon gamma receptor 2 [K05133]
IFNAR1 (123828062): interferon alpha/beta receptor 1 isoform X1 [K05130]
PIK3R2 (123828291): phosphatidylinositol 3-kinase regulatory subunit beta [K02649]
EPOR (123828310): erythropoietin receptor [K05079]
IL12RB1 (123828311): interleukin-12 receptor subunit beta-1 isoform X1 [K05063]
TYK2 (123828369): non-receptor tyrosine-protein kinase TYK2 [K11219; EC 2.7.10.2]
IL27RA (123828440): interleukin-27 receptor subunit alpha isoform X1 [K19598]
JAK3 (123828481): tyrosine-protein kinase JAK3 [K11218; EC 2.7.10.2]
CLCF1 (123829440): cardiotrophin-like cytokine factor 1 isoform X1 [K05421]
CNTF (123829507): ciliary neurotrophic factor [K05420]
CCND1 (123829562): G1/S-specific cyclin-D1 [K04503]
LEP (123829652): leptin [K05424]
IL3RA (123830027): interleukin-3 receptor subunit alpha isoform X1 [K04737]
CSF2RA (123830036): granulocyte-macrophage colony-stimulating factor receptor subunit alpha [K05066]
CRLF2 (123830088): cytokine receptor-like factor 2 [K05078]
PIK3CB (123830565): phosphatidylinositol 4,5-bisphosphate 3-kinase catalytic subunit beta isoform isoform X1 [K00922; EC 2.7.1.153]
CISH (123830573): cytokine-inducible SH2-containing protein [K04701]
IL20RB (123830629): interleukin-20 receptor subunit beta [K05137]
IL5RA (123830640): interleukin-5 receptor subunit alpha isoform X1 [K05067]
STAM (123831158): signal transducing adapter molecule 1 isoform X1 [K04705]
IL15RA (123831204): interleukin-15 receptor subunit alpha isoform X1 [K05074]
STAT4 (123831244): signal transducer and activator of transcription 4 [K11222]
IL2RA (123831329): interleukin-2 receptor subunit alpha isoform X1 [K05068]
MTOR (123831556): serine/threonine-protein kinase mTOR [K07203; EC 2.7.11.1]
MPL (123831878): thrombopoietin receptor [K05082]
PIK3CD (123831922): phosphatidylinositol 4,5-bisphosphate 3-kinase catalytic subunit delta isoform isoform X1 [K00922; EC 2.7.1.153]
IL22RA1 (123831930): interleukin-22 receptor subunit alpha-1 isoform X1 [K05138]
CSF3R (123831933): granulocyte colony-stimulating factor receptor [K05061]
IFNLR1 (123832280): interferon lambda receptor 1 [K05140]
AKT3 (123832297): RAC-gamma serine/threonine-protein kinase [K04456; EC 2.7.11.1]
123832298: phosphatidylinositol 3-kinase regulatory subunit gamma isoform X1 [K02649]
MYC (123833339): myc proto-oncogene protein [K04377]

## Related pathways
MAPK signaling pathway; Cytokine-cytokine receptor interaction; Cell cycle; Ubiquitin mediated proteolysis; PI3K-Akt signaling pathway; Apoptosis
